One subsystem of EMBL GEMs Microbacterium testaceum StLB037, a genome-scale metabolic model of Microbacterium testaceum StLB037: 3 reactions and 3 genes.
The model file names no subsystems; reactions are grouped by the subsystem or pathway that their identifiers have in BiGG, VMH, KEGG or MetaCyc, so a group may be only a fragment of its pathway.

1. Fatty acid  CoA ligase  hexadecanoate, EC 6.2.1.3
   ATP + CoA + Hexadecanoate (n-C16:0) => AMP + Palmitoyl-CoA (n-C16:0CoA) + Diphosphate  (cytosol)
   Genes: WP_013583211.1 or WP_013585216.1 or WP_013586534.1

2. Fatty acid  CoA ligase  hexadecenoate
   ATP + CoA + Hexadecenoate (n-C16:1) => AMP + Hexadecenoyl-CoA (n-C16:1CoA) + Diphosphate  (cytosol)
   Genes: WP_013585216.1 or WP_013586534.1

3. Fatty acid  CoA ligase  octadecenoate
   ATP + CoA + Octadecenoate (n-C18:1) => AMP + Octadecenoyl-CoA (n-C18:1CoA) + Diphosphate  (cytosol)
   Genes: WP_013585216.1 or WP_013586534.1

Genes: WP_013583211.1, WP_013585216.1, WP_013586534.1

Subsystem: Fatty acid activation